One subsystem of Gut microbiome atlas model msp_1821, a genome-scale metabolic model of unclassified Bacteroides (metagenomic species pangenome msp_1821): 18 reactions.
The model file names no subsystems; reactions are grouped by the subsystem or pathway that their identifiers have in BiGG, VMH, KEGG or MetaCyc, so a group may be only a fragment of its pathway.

reaction | equation | compartment | EC | gene rule | PMID
L-Tyrosine:tRNA(Tyr) ligase (AMP-forming) | ATP + H+ + L-Tyrosine + tRNA(Tyr) => PPi + AMP + L-Tyrosyl-tRNA(Tyr) | cytosol | 6.1.1.1 | - | -
L-Alanine:tRNA(Ala) ligase (AMP-forming) | ATP + L-Alanine + H+ + tRNA(Ala) => PPi + AMP + L-Alanyl-tRNA | cytosol | 6.1.1.7 | - | -
L-Arginine:tRNA(Arg) ligase (AMP-forming) | ATP + L-Arginine + H+ + tRNA(Arg) => PPi + AMP + L-Arginyl-tRNA | cytosol | 6.1.1.19 | - | -
L-Asparagine:tRNA(Asn) ligase (AMP-forming) | ATP + H+ + L-Asparagine + tRNA(Asn) => PPi + AMP + Asn-tRNA(Asn) | cytosol | 6.1.1.22 | - | -
L-Cysteine:tRNA(Cys) ligase (AMP-forming) | ATP + H+ + L-Cysteine + tRNA(Cys) => PPi + AMP + L-Cysteinyl-tRNA(Cys) | cytosol | 6.1.1.16 | - | -
L-Glutamine:tRNA(Gln) ligase (AMP-forming) | ATP + L-Glutamine + H+ + tRNA(Gln) => PPi + AMP + Gln-tRNA(Gln) | cytosol | 6.1.1.18 | - | -
Glycine:tRNA(Gly) ligase (AMP-forming) | ATP + Glycine + H+ + tRNA(Gly) => PPi + AMP + Glycyl-tRNA(Gly) | cytosol | 6.1.1.14 | - | -
L-Histidine:tRNA(His) ligase (AMP-forming) | ATP + H+ + L-Histidine + tRNA(His) => PPi + AMP + L-Histidyl-tRNA(His) | cytosol | 6.1.1.21 | - | -
L-Isoleucine:tRNA(Ile) ligase (AMP-forming) | ATP + H+ + L-Isoleucine + tRNA(Ile) => PPi + AMP + L-Isoleucyl-tRNA(Ile) | cytosol | 6.1.1.5 | - | -
L-Leucine:tRNA(Leu) ligase (AMP-forming) | ATP + H+ + L-Leucine + tRNA(Leu) => PPi + AMP + L-Leucyl-tRNA | cytosol | 6.1.1.4 | - | -
L-Methionine:tRNAMet ligase (AMP-forming) | ATP + L-Methionine + H+ + tRNA(Met) => PPi + AMP + L-Methionyl-tRNA | cytosol | 6.1.1.10 | - | -
L-Phenylalanine:tRNA(Ala) ligase (AMP-forming) | ATP + L-Phenylalanine + H+ + tRNA(Phe) => PPi + AMP + L-Phenylalanyl-tRNA(Phe) | cytosol | 6.1.1.20 | - | -
L-Proline:tRNA(Pro) ligase (AMP-forming) | ATP + H+ + L-Proline + tRNA(Pro) => PPi + AMP + L-Prolyl-tRNA(Pro) | cytosol | 6.1.1.15 | - | -
L-Serine:tRNA(Ser) ligase (AMP-forming) | ATP + L-Serine + tRNA(Ser) => PPi + AMP + L-Seryl-tRNA(Ser) | cytosol | 6.1.1.11 | - | -
L-Threonine:tRNA(Thr) ligase (AMP-forming) | ATP + L-Threonine + tRNA(Thr) => PPi + AMP + L-Threonyl-tRNA(Thr) | cytosol | 6.1.1.3 | - | -
L-Tryptophan -tRNA(Trp) ligase (AMP-forming) | ATP + L-Tryptophan + H+ + tRNA(Trp) => PPi + AMP + L-Tryptophanyl-tRNA(Trp) | cytosol | 6.1.1.2 | - | -
L-Valine:tRNAVal ligase (AMP-forming) | ATP + H+ + L-Valine + tRNA(Val) => PPi + AMP + L-Valyl-tRNA(Val) | cytosol | 6.1.1.9 | - | -
L-Aspartate:tRNA(Asp) ligase (AMP-forming) | ATP + L-Aspartate + H+ + tRNA(Asp) => PPi + AMP + L-Aspartyl-tRNA(Asp) | cytosol | 6.1.1.12, 6.1.1.23 | - | -

Subsystem: Aminoacyl-tRNA biosynthesis